FMN biosynthesis in Anaplasma ovis str. Haibei

Class: Cofactor biosynthesis. Proteins placed by automatic annotation (unreviewed entries).

Sub-pathway: FMN from riboflavin (ATP route)
Step 1 of 1: riboflavin kinase (EC 2.7.1.26); FAD synthase (EC 2.7.7.2). Genes: AOV_04050 (A0A2Z2LF96)
  riboflavin + ATP = FMN + ADP + H(+) [RHEA:14357]
  FMN + ATP + H(+) = FAD + diphosphate [RHEA:17237]
